# Do029553.1 targets

Organism: Dichanthelium oligosanthes
Source: PlantRegMap
Method: promoter scan with the factor's binding motif, no further support

Genes with the motif in their promoter (222):
Do000088.1 Do000178.1 Do000195.1 Do000522.1 Do000727.1 Do000811.1 Do000818.1 Do000863.1 Do000983.1 Do001351.1 Do001644.1 Do001679.1 Do001703.1 Do001709.1 Do001745.1 Do001815.1 Do001881.1 Do001914.1 Do002067.1 Do002093.1 Do002242.1 Do002292.1 Do002542.1 Do002567.1 Do002748.1
Do002818.1 Do003143.1 Do003175.1 Do003188.1 Do003193.1 Do003332.1 Do003398.1 Do003773.1 Do003784.1 Do003820.1 Do004156.1 Do004243.1 Do004388.1 Do004824.1 Do004856.1 Do005305.1 Do005591.1 Do005768.1 Do005972.1 Do005986.1 Do006427.1 Do006683.1 Do006779.1 Do006841.1 Do007096.1
Do007153.1 Do007194.1 Do007332.1 Do007407.1 Do007488.1 Do007957.1 Do007973.1 Do008276.1 Do008343.1 Do008369.1 Do008628.1 Do008679.1 Do008973.1 Do009038.1 Do009255.1 Do010027.1 Do010367.1 Do010433.1 Do010761.1 Do010806.1 Do010986.1 Do011062.1 Do011142.1 Do011256.1 Do011304.1
Do011544.1 Do011601.1 Do011802.1 Do011926.1 Do011959.1 Do012051.1 Do012163.1 Do012305.1 Do012338.1 Do012390.1 Do012422.1 Do012506.1 Do012582.1 Do012605.1 Do012648.1 Do012841.1 Do012963.1 Do013022.1 Do013109.1 Do013176.1 Do013337.1 Do013492.1 Do013755.1 Do014172.1 Do014760.1
Do014923.1 Do014988.1 Do015203.1 Do015205.1 Do015484.1 Do015714.1 Do015878.1 Do016015.1 Do016045.1 Do016190.1 Do016226.1 Do016266.1 Do016390.1 Do016468.1 Do016911.1 Do016971.1 Do017017.1 Do017290.1 Do017436.1 Do017615.1 Do017783.1 Do018222.1 Do018383.1 Do018512.1 Do018628.1
Do018844.1 Do018892.1 Do018910.1 Do019104.1 Do019264.1 Do019310.1 Do019468.1 Do019653.1 Do019793.1 Do019849.1 Do019992.1 Do020003.1 Do020014.1 Do020134.1 Do020207.1 Do020245.1 Do020564.1 Do020567.1 Do020861.1 Do021088.1 Do021193.1 Do021213.1 Do021616.1 Do021732.1 Do021794.1
Do021852.1 Do022043.1 Do022068.1 Do022342.1 Do022668.1 Do022735.1 Do022898.1 Do023123.1 Do023174.1 Do023351.1 Do023352.1 Do023480.1 Do023613.1 Do023717.1 Do023755.1 Do023770.1 Do023783.1 Do023991.1 Do024023.1 Do024059.1 Do024197.1 Do024773.1 Do024812.1 Do025199.1 Do025340.1
Do025361.1 Do025435.1 Do025530.1 Do025606.1 Do025621.1 Do025688.1 Do025742.1 Do025822.1 Do026154.1 Do026375.1 Do026564.1 Do026619.1 Do026863.1 Do026984.1 Do027193.1 Do027206.1 Do027282.1 Do027357.1 Do027461.1 Do027776.1 Do027833.1 Do027895.1 Do028102.1 Do028103.1 Do028163.1
Do028171.1 Do028206.1 Do028313.1 Do028467.1 Do028632.1 Do028643.1 Do028710.1 Do028745.1 Do028793.1 Do028862.1 Do028925.1 Do028995.1 Do029009.1 Do029172.1 Do029337.1 Do029679.1 Do029687.1 Do029909.1 Do029924.1 Do029962.1 Do030018.1 Do030122.1
